Protein glycosylation in Micromonospora siamensis

Class: Protein modification. Proteins placed by automatic annotation (unreviewed entries).

Other members. Genes: GA0074704_1359 (A0A1C5HAI9)
